23S rRNA modification in Marinimicrobium C6131

Genome GCF_026153455.1 (Gammaproteobacteria); 8 of 12 orthologous groups present.

- RlmE, 23S rRNA U2552 (ribose-2'-O)-methylase RlmE/FtsJ (COG0293; EC 2.1.1.166): OOT55_RS00250 (WP_265367199.1, 206 aa)
- RlmH, 23S rRNA pseudoU1915 N3-methylase RlmH (COG1576; EC 2.1.1.177): OOT55_RS09590 (WP_265365657.1, 155 aa)
- RlmK, 23S rRNA G2069 N7-methylase RlmK or C1962 C5-methylase RlmI (COG1092; EC 2.1.1.264): OOT55_RS04670 (WP_265367980.1, 729 aa), OOT55_RS11700 (WP_265366051.1, 397 aa)
- RlmL, 23S rRNA G2445 N2-methylase RlmL (COG0116; EC 2.1.1.173): OOT55_RS04670 (WP_265367980.1, 729 aa)
- RlmM, 23S rRNA C2498 (ribose-2'-O)-methylase RlmM (COG2933; EC 2.1.1.186): OOT55_RS07650 (WP_265368507.1, 351 aa)
- RlmN, 23S rRNA A2503 and tRNA A37 adenine C2-methylase RlmN (COG0820; EC 2.1.1.192): OOT55_RS03460 (WP_265367764.1, 393 aa)
- RlhA, 23S rRNA C2501 and tRNA U34 5'-hydroxylation protein RlhA/YrrN/YrrO (COG0826): OOT55_RS10685 (WP_265368820.1, 418 aa), OOT55_RS10715 (WP_265365865.1, 291 aa), OOT55_RS10720 (WP_265365866.1, 331 aa)
- RluA, 23S rRNA- or tRNA-specific pseudouridine synthase RluA (COG0564; EC 5.4.99.28;EC 5.4.99.29): OOT55_RS01200 (WP_123639511.1, 315 aa), OOT55_RS04415 (WP_265367933.1, 208 aa), OOT55_RS05495 (WP_265368128.1, 331 aa), OOT55_RS06405 (WP_265368291.1, 223 aa)
Not found in this genome: RlmF (COG3129), RlmJ (COG2961), MrnC (COG1939), YhaM (COG3481)
